Organism: Lolium perenne
Source: MapMan bin assignment (PLAZA 5.0)

Genes assigned to this bin (1):
- V3.Lp_chr5_0G5568

MapMan bin: Photosynthesis > photophosphorylation > chlororespiration > NADH dehydrogenase-like (NDH) complex > electron donor-binding subcomplex E > component NdhU
Identifier: 1.1.8.1.5.3
Parent bin: Photosynthesis > photophosphorylation > chlororespiration > NADH dehydrogenase-like (NDH) complex > electron donor-binding subcomplex E
